Oxidative phosphorylation - Rhodoferax saidenbachensis
KEGG pathway rsb00190
Organism: Rhodoferax saidenbachensis (Prokaryotes > Bacteria > Betaproteobacteria > Rhodoferax)
Derived from the reference map by orthology, which does not show that the pathway is active here.
Only part of this genome's gene assignments is listed here.
Class: Metabolism > Energy metabolism

Reactions
- Succinate + Quinone => Fumarate + Hydroquinone. Quinone + Succinate <=> Hydroquinone + Fumarate (R02164, EC 1.3.5.1). Catalysed by succinate dehydrogenase flavoprotein subunit: RS694_06370; succinate dehydrogenase iron-sulfur subunit: sdhB (RS694_06365); succinate dehydrogenase cytochrome b subunit: RS694_06380; succinate dehydrogenase membrane anchor subunit: RS694_06375.
- Ubiquinone + NADH + H+ => Ubiquinol + NAD+. Ubiquinone + NADH + H+ + 4 H+ <=> Ubiquinol + NAD+ + 4 H+ (R11945, EC 7.1.1.2). Catalysed by NADH-quinone oxidoreductase subunit I: RS694_13910; NADH-quinone oxidoreductase subunit M: RS694_13890; NADH-quinone oxidoreductase subunit N: RS694_13885.

Other genes on the map
- RS694_07810: cytochrome-c oxidase, cbb3-type subunit II [K00405]
- RS694_16115: cytochrome b [K00412]
- RS694_07625: cytochrome BD ubiquinol oxidase subunit II [K00426; EC 7.1.1.7]
- RS694_01745: F0F1 ATP synthase subunit A [K02108]
- RS694_16695: cytochrome c oxidase subunit 3 [K02276; EC 7.1.1.9]
- RS694_07740: cytochrome C' [K08738]

Modules complete in this genome
- Cytochrome c oxidase, cbb3-type (M00156)
- NADH:quinone oxidoreductase, prokaryotes (M00144)
- Succinate dehydrogenase, prokaryotes (M00149)
- Cytochrome bc1 complex respiratory unit (M00151)
- Cytochrome c oxidase, prokaryotes (M00155)
- F-type ATPase, prokaryotes and chloroplasts (M00157)
